EMBL GEMs Streptomyces caatingaensis CMAA 1322: Valine, leucine, and isoleucine metabolism
Organism: Streptomyces caatingaensis CMAA 1322
20 reactions and 18 genes.
The model file names no subsystems; reactions are grouped by the subsystem or pathway that their identifiers have in BiGG, VMH, KEGG or MetaCyc, so a group may be only a fragment of its pathway.

1. 3-hydroxyisobutyryl-CoA hydrolase, EC 3.1.2.4
   H2O + (S)-3-Hydroxyisobutyryl-CoA → CoA + H+ + 3-Hydroxy-2-methylpropanoate  (cytosol)

2. 3-hydroxyisobutyrate dehydrogenase, EC 1.1.1.35
   NAD+ + 3-Hydroxy-2-methylpropanoate → H+ + NADH + (S)-Methylmalonate semialdehyde  (cytosol)
   Genes: WP_049714131.1 or WP_049715137.1

3. Acetolactate synthase, EC 2.2.1.6
   H+ + 2 Pyruvate → (S)-2-Acetolactate + CO2  (cytosol)
   Genes: WP_049717319.1 and WP_049717320.1

4. Ketol-acid reductoisomerase (2,3-dihydroxy-3-methylbutanoate), EC 1.1.1.86
   (R)-2,3-Dihydroxy-3-methylbutanoate + NADP+ ⇌ (S)-2-Acetolactate + H+ + NADPH  (cytosol)
   Genes: WP_049717321.1

5. Acyl CoA dehydrogenase  isobutyryl CoA, EC 1.3.99.2
   O2 + 2 Isobutyryl-CoA → 2 H2O + 2 2-Methylprop-2-enoyl-CoA  (cytosol)
   Genes: WP_049717783.1 or WP_049719564.1

6. Dihydroxy-acid dehydratase (2,3-dihydroxy-3-methylbutanoate), EC 4.2.1.9
   (R)-2,3-Dihydroxy-3-methylbutanoate → 3-Methyl-2-oxobutanoate + H2O  (cytosol)
   Genes: WP_049716288.1

7. 2-isopropylmalate synthase, EC 2.3.3.13
   3-Methyl-2-oxobutanoate + Acetyl-CoA + H2O → 3-Carboxy-3-hydroxy-4-methylpentanoate + CoA + H+  (cytosol)
   Genes: WP_049715766.1 or WP_049717336.1

8. 2-isopropylmalate hydratase, EC 4.2.1.33
   2-Isopropylmaleate + H2O ⇌ 3-Carboxy-3-hydroxy-4-methylpentanoate  (cytosol)
   Genes: WP_049717361.1 and WP_049717484.1

9. Valine dehydrogenase, EC 1.4.1.23, 1.4.1.9
   H2O + NAD+ + L-Valine ⇌ 3-Methyl-2-oxobutanoate + H+ + NADH + Ammonium  (cytosol)
   Genes: WP_049719219.1

10. Valine transaminase, EC 2.6.1.6
   2-Oxoglutarate + L-Valine ⇌ 3-Methyl-2-oxobutanoate + L-Glutamate  (cytosol)
   Genes: WP_049717337.1 or WP_049718362.1

11. Isoleucine transaminase, EC 2.6.1.42
   2-Oxoglutarate + L-Isoleucine ⇌ (S)-3-Methyl-2-oxopentanoate + L-Glutamate  (cytosol)
   Genes: WP_049717337.1 or WP_049718362.1

12. Leucine transaminase, EC 2.6.1.67
   2-Oxoglutarate + L-Leucine ⇌ 4-Methyl-2-oxopentanoate + L-Glutamate  (cytosol)
   Genes: WP_049717337.1 or WP_049718362.1

13. L leucine dehydrogenase, EC 1.4.1.9
   H2O + L-Leucine + NAD+ ⇌ 4-Methyl-2-oxopentanoate + H+ + NADH + Ammonium  (cytosol)
   Genes: WP_049719219.1

14. 3-isopropylmalate dehydrogenase, EC 1.1.1.85
   3-Carboxy-2-hydroxy-4-methylpentanoate + NAD+ → 3-Carboxy-4-methyl-2-oxopentanoate + H+ + NADH  (cytosol)
   Genes: WP_049717338.1

15. 2-Oxo-4-methyl-3-carboxypentanoate decarboxylation, EC 1.1.1.85
   3-Carboxy-4-methyl-2-oxopentanoate + H+ → 4-Methyl-2-oxopentanoate + CO2  (cytosol)
   Genes: none (spontaneous)

16. 3-isopropylmalate dehydratase, EC 4.2.1.33
   3-Carboxy-2-hydroxy-4-methylpentanoate ⇌ 2-Isopropylmaleate + H2O  (cytosol)
   Genes: WP_049717361.1 and WP_049717484.1

17. L-threonine deaminase, EC 4.3.1.19
   L-Threonine → 2-Oxobutanoate + Ammonium  (cytosol)
   Genes: WP_049714368.1 or WP_078871261.1

18. 2-aceto-2-hydroxybutanoate synthase, EC 2.2.1.6
   2-Oxobutanoate + H+ + Pyruvate → (S)-2-Aceto-2-hydroxybutanoate + CO2  (cytosol)

19. Ketol-acid reductoisomerase (2-Acetolactate), EC 1.1.1.86
   (S)-2-Aceto-2-hydroxybutanoate + H+ + NADPH ⇌ (R)-2,3-Dihydroxy-3-methylpentanoate + NADP+  (cytosol)
   Genes: WP_049717321.1

20. Dihydroxy-acid dehydratase (2,3-dihydroxy-3-methylpentanoate), EC 4.2.1.9
   (R)-2,3-Dihydroxy-3-methylpentanoate → (S)-3-Methyl-2-oxopentanoate + H2O  (cytosol)
   Genes: WP_049716288.1